Organism: Brassica rapa ssp. Pekinensis
Source: ChinesecabbageCyc enzyme list, placed on PMN pathways by enzyme name (computationally predicted pathway/genome database)

Reactions in order:
1. glycine + a [glycine-cleavage complex H protein] N6-[(R)-lipoyl]-L-lysine + H+ <=> a [glycine-cleavage complex H protein] N6-aminomethyldihydrolipoyl-L-lysine + CO2 (EC 1.4.4.2)
   enzyme: glycine decarboxylase, encoded by BRAA01G005060.3.5C
   follows step 3
2. a [glycine-cleavage complex H protein] N6-aminomethyldihydrolipoyl-L-lysine + a tetrahydrofolate <=> a [glycine-cleavage complex H protein] N6-dihydrolipoyl-L-lysine + a 5,10-methylenetetrahydrofolate + ammonium (EC 2.1.2.10)
   enzyme: aminomethyltransferase, encoded by BRAA09G063040.3.5C, BRAA06G008450.3.5C, BRAA01G029510.3.5C, BRAA08G031930.3.5C
3. a [glycine-cleavage complex H protein] N6-dihydrolipoyl-L-lysine + NAD+ <=> a [glycine-cleavage complex H protein] N6-[(R)-lipoyl]-L-lysine + NADH + H+ (EC 1.8.1.4)
   no enzyme is linked to this step in the database

Genes (5): BRAA01G005060.3.5C, BRAA09G063040.3.5C, BRAA06G008450.3.5C, BRAA01G029510.3.5C, BRAA08G031930.3.5C

Pathway name: glycine cleavage

Identifier: GLYCLEAV-PWY
Synonyms: glycine cleavage system; glycine decarboxylase complex; gcv system; glycine cleavage complex
Pathway class: Glycine Degradation
Evidence in the reference record: experimental

Summary (from the reference record of this pathway):
General Background 2-oxo acid dehydrogenase complexes convert 2-oxo acids to the corresponding acyl-CoA derivatives and produce NADH and CO2 in an irreversible reaction. Five members of this family are known at present, including the pyruvate dehydrogenase complex (PDHC), the 2-oxoglutarate dehydrogenase complex (OGDHC), the branched-chain α-keto acid dehydrogenase complex (BCDHC), the glycine cleavage complex (GDHC - this pathway), and the acetoin dehydrogenase complex (ADHC). They all function at strategic points in (usually aerobic) catabolic pathways and are subject to stringent control [PMID 9655933]. With the exception of GDHC, the 2-oxo acid dehydrogenase complexes share a common structure. They consist of three main components, namely a 2-oxo acid dehydrogenase (E1), a dihydrolipoamide acyltransferase (E2), and dihydrolipoamide dehydrogenase (E3). In Gram-positive bacteria and mitochondria, the E1 component is a heterodimer composed of two subunits, while in Gram-negative bacteria it is made of a single type of subunit. In all cases described so far, many copies of each subunit assemble to form the full complex. For example, the Escherichia coli K-12 pyruvate dehydrogenase comprises 24, 24, and 12 units of the E1, E2, and E3 components, respectively. The core of the complex is made of either 24 (Gram-negative bacteria) or 60 (mitochondria) E2 units, which contain the lipoyl active site in the form of lipoyllysine, as well as binding sites for the other two subunits. E1, which contains a thiamine diphosphate cofactor, catalyzes the binding of the 2-oxo acid to the lipoyl group of E2, which then transfers an acyl group (the nature of the acyl group depends on the particular enzyme) to coenzyme A, forming an acyl-CoA. During this transfer, the lipoyl group is reduced to dihydrolipoyl. E3 then transfers the protons to NAD, forming NADH and restoring the dihydrolipoyllysine group back to lipoyllysine. Cryoelectron microscopy of PDHC from Geobacillus stearothermophilus [PMID 12411477] and ox kidney [PMID 11752427] has revealed that the E2 inner core is surrounded by an outer shell of E1 and E3 components, with the lipoyl domains confined to the annular space between them where they must make successive journeys between the three types of active sites (E1-E3), which are physically far apart [PMID 12795594]. About This Pathway In eukaryotes the mitochondrial glycine cleavage complex (glycine decarboxylase complex) is a loosely-associated multienzyme complex that catalyzes the oxidative cleavage of glycine to carbon dioxide, ammonia, and a methylene group, in a multistep reaction (in [PMID 15791207]). The methylene group, carried by 5,10-methylenetetrahydropteroyl mono-L-glutamate, enters cellular one-carbon metabolism. In mammals, it is the primary pathway for glycine catabolism [PMID 6402507]. The glycine cleavage complex is composed of four different proteins: the P-protein (EC 1.4.4.2, glycine dehydrogenase (aminomethyl-transferring)); the T-protein (EC 2.1.2.10, aminomethyltransferase); the L-protein (EC 1.8.1.4, dihydrolipoyl dehydrogenase); and the H-protein (lipoyl-carrier protein, a non-enzyme that contains a lipoyl group that interacts successively with the three other components of the complex during the enzymatic reactions. The L-protein (also known as the E3 component) also participates in the pyruvate decarboxylation to acetyl CoA, the 2-oxoglutarate decarboxylation to succinyl-CoA, and the 2-oxoisovalerate decarboxylation to isobutanoyl-CoA multienzyme systems. In plants, this complex is known as the glycine decarboxylase complex and functions in photorespiration. Its components from the mitochondria of Pisum sativum (pea) leaf have been extensively studied [PMID 3080433] and reviewed in [PMID 11286922]. In vertebrates, the components of the glycine cleavage complex from Gallus gallus (chicken) have been well studied [PMID 1993704, 1526969, 1993703]. The glycine cleavage complex is also present in bacteria as shown here for the Escherichia coli glycine cleavage system [PMID 11495998]. In addition, components of the glycine cleavage complex have been characterized in archaea including the T-protein from Pyrococcus horikoshii [PMID 15272174] and the L-protein from halophilic archaebacteria [PMID 6426463, 8655478] (although the role of the L-protein in glycine metabolism in halophiles is unclear [PMID 8655478]). In yeast, studies have been done on the regulation of genes encoding components of the glycine cleavage complex [PMID 12702322]. In humans, non-ketotic hyperglycinemia results from deficiency-causing mutations in the genes encoding P-protein, or T-protein. This autosomal recessively inherited disorder results in accumulation of large amounts of glycine in body fluids such as plasma and cerebrospinal fluid, causing severe neurological symptoms [PMID 16450403] and in [PMID 16051266]. Mutations in gene DLD that encodes L-protein can result in lipoamide dehydrogenase deficiency, a disease with multiple physiological symptoms and significant morbidity [PMID 9934985]. Crystal structures of the components of the glycine cleavage complex have been determined from plant, animal, and bacterial sources. References include: P-protein [PMID 15791207], T-protein [PMID 15272174, 16051266], L-protein [PMID 10806386], and H-protein [PMID 10806386]. The reactions of the glycine cleavage complex are reversible, and also provide a route for glycine biosynthesis (see MetaCyc pathway glycine biosynthesis II).
